Photosynthesis > photophosphorylation > chlororespiration > NADH dehydrogenase-like (NDH) complex > subcomplex B > component PnsB1/NDF1
Calamus simplicifolius, MapMan bin assignment (PLAZA 5.0)

Identifier: 1.1.8.1.3.1
Parent bin: Photosynthesis > photophosphorylation > chlororespiration > NADH dehydrogenase-like (NDH) complex > subcomplex B

Genes assigned to this bin (2):
- CALSI_Maker00044129
- CALSI_Maker00044191
